3-chlorocatechol degradation in Pseudoduganella rivuli

Class: Aromatic compound metabolism. Proteins placed by automatic annotation (unreviewed entries).

Other members. Genes: GJ700_33485 (A0A7X2LXX4)
